Pathway: Penicillin and cephalosporin biosynthesis - Rhizobium leguminosarum bv. trifolii CB782
KEGG pathway rlu00311
Organism: Rhizobium leguminosarum bv. trifolii CB782 (Prokaryotes > Bacteria > Alphaproteobacteria > Rhizobium)
Derived from the reference map by orthology, which does not show that the pathway is active here.
Class: Metabolism > Biosynthesis of other secondary metabolites

Reactions:
- Cephalosporin C => Deacetylcephalosporin C. Cephalosporin C + H2O <=> Deacetylcephalosporin C + Acetate (R03062, EC 3.1.1.41). Catalysed by cephalosporin-C deacetylase: RLEG12_22410.
- Penicillin => Penicilloic acid. Penicillin + H2O <=> Penicilloic acid (R06363, EC 3.5.2.6). Catalysed by beta-lactamase class A: RLEG12_15615.
